# Predicted complex EPHX2-KCTD4-OR2A4
Organism: Homo sapiens
Complex Portal accession: CPX-16666

Components:
- OR2A4 (Olfactory receptor 2A4, UniProt O95047)
- EPHX2 (Bifunctional epoxide hydrolase 2, UniProt P34913)
- KCTD4 (BTB/POZ domain-containing protein KCTD4, UniProt Q8WVF5)

hu.MAP: huMAP3_06901.1
Evidence: machine learning method evidence used in automatic assertion (ECO:0008004)